Target: Tead4
Organism: Mus musculus (translated from human by orthology)
Evidence: text mining, prediction, high-throughput screens or automatic expansion of pathway diagrams; not curated as such by hand
Identifier: Q62296
Protein name: Transcriptional enhancer factor TEF-3

Text-mined or predicted regulation:
Transcription factors without a cited paper, each regulates transcription of Tead4: Arid2, Elf5, Pou2f1, Prdm14, Tbp [ReMap, DoRothEA confidence D]; Cebpa, Ctcf, Fos, Foxa1, Gata2, Gata3, Hnf4a, Mitf, Tfap2c [PAZAR, DoRothEA confidence D]; E2f1 [ENCODE-proximal]; Stat1 [HOCOMOCO, PAZAR, DoRothEA confidence C]